NAD Metabolism in Aquimarina longa SW024
Subsystem of EMBL GEMs Aquimarina longa SW024, a genome-scale metabolic model of Aquimarina longa SW024. It holds 6 reactions and 5 genes.
The model file names no subsystems; reactions are grouped by the subsystem or pathway that their identifiers have in BiGG, VMH, KEGG or MetaCyc, so a group may be only a fragment of its pathway.

- ATP + Deamino-NAD+ + L-Glutamine + H2O -> AMP + L-Glutamate + H+ + Nicotinamide adenine dinucleotide + Diphosphate in the cytosol. Nicotinate-mononucleotide adenylyltransferase (EC 6.3.5.1), encoded by WP_062056146.1 or WP_062059534.1.
- H2O + NMN -> Phosphate + N Ribosylnicotinamide C11H15N2O5 in the cytosol. Nicotinamide ribonucleotide phosphohydrolase (EC 3.1.3.5), encoded by WP_062056710.1 or WP_062056954.1.
- Phosphate + N Ribosylnicotinamide C11H15N2O5 <-> H+ + Nicotinamide + Alpha-D-Ribose 1-phosphate in the cytosol. Purine nucleoside phosphorylase (EC 2.4.2.1), encoded by WP_062062584.1.
- H+ + Nicotinate + Alpha-D-Ribose 1-phosphate -> Phosphate + Nicotinate D-ribonucleoside in the cytosol. Nucleotide phosphatase (EC 2.4.2.1), encoded by WP_062062584.1.
- ATP + Nicotinate D-ribonucleoside -> ADP + H+ + Nicotinate D-ribonucleotide in the cytosol. Nicotinate D-ribonucleotide synthase (ATP) (EC 2.7.1.173), no gene assigned.
- H2O + Nicotinate D-ribonucleotide -> Phosphate + Nicotinate D-ribonucleoside in the cytosol. 5'-nucleotidase (EC 3.1.3.5), encoded by WP_062056710.1 or WP_062056954.1.